Carbohydrate-active enzymes of one genome, by CAZy family (locus or protein name [GenBank protein]).
Glycoside Hydrolases (GH) in 14 proteins; GlycosylTransferases (GT) in 29 proteins; Polysaccharide Lyases (PL) in 1 proteins; Carbohydrate Esterases (CE) in 4 proteins

GH3
  HNE_2048 [ABI75720.1]
  HNE_2446 [ABI77307.1]
GH13
  HNE_2506 [ABI77241.1]
  HNE_1737 [ABI78166.1]
GH15
  HNE_1577 [ABI77912.1]
GH16
  HNE_2652 [ABI75599.1]
  HNE_2603 [ABI76649.1]
GH23
  HNE_2801 [ABI78328.1]
GH24
  HNE_1271 [ABI76125.1]
GH25
  HNE_0445 [ABI77169.1]
GH29
  HNE_0383 (possible fragment) [ABI78331.1]
GH102
  HNE_0008 [ABI76061.1]
GH103
  HNE_3349 [ABI77848.1]
GH186
  HNE_2377 (MdoG) [ABI77742.1]
GT1
  HNE_2384 [ABI78677.1]
GT2
  HNE_1403 [ABI75395.1]
  HNE_2092 [ABI75861.1]
  HNE_0043 [ABI76066.1]
  HNE_0805 [ABI76308.1]
  HNE_0801 [ABI76516.1]
  HNE_1201 [ABI76736.1]
  HNE_0766 [ABI77482.1]
  HNE_1906 [ABI77634.1]
  HNE_3194 [ABI77671.1]
  HNE_3396 [ABI77836.1]
  HNE_2376 [ABI78370.1]
  HNE_2648 [ABI78475.1]
GT4
  HNE_2989 [ABI75889.1]
  HNE_0792 [ABI77246.1]
  HNE_0425 [ABI77609.1]
  HNE_0029 [ABI78779.1]
GT4+GT4
  HNE_0804 [ABI77409.1]
GT9
  HNE_0426 [ABI76416.1]
GT19
  HNE_1781 [ABI78685.1]
GT20
  HNE_1575 [ABI77290.1]
GT28
  HNE_3024 [ABI77645.1]
GT30
  HNE_0701 [ABI78179.1]
GT51
  HNE_3102 [ABI75511.1]
  HNE_3002 [ABI76038.1]
  HNE_1911 [ABI76212.1]
  HNE_0768 [ABI76894.1]
GT119
  HNE_2933 (RodA) [ABI75408.1]
  HNE_3025 [ABI77976.1]
PLnc
  HNE_3371 [ABI75525.1]
CE2
  HNE_1197 (possible fragment) [ABI77584.1]
CE4
  HNE_1095 [ABI76876.1]
CE11
  HNE_0389 [ABI78535.1]
CE15
  HNE_0624 [ABI77990.1]

The entry described above is Hyphomonas neptunium ATCC 15444.